Starch and sucrose metabolism - Serratia plymuthica AS9
KEGG pathway srr00500
Organism: Serratia plymuthica AS9 (Prokaryotes > Bacteria > Enterobacteria > Serratia)
Derived from the reference map by orthology, which does not show that the pathway is active here.
Class: Metabolism > Carbohydrate metabolism

Glycogen biosynthesis, glucose-1P => glycogen/starch (module M00854, complete in this genome)
(1) D-Glucose 1-phosphate => UDP-glucose. UTP + D-Glucose 1-phosphate <=> Diphosphate + UDP-glucose (R00289, EC 2.7.7.9). Catalysed by UTP--glucose-1-phosphate uridylyltransferase: SerAS9_2740, SerAS9_1551, SerAS9_1552.
(2) UDP-glucose => Amylose. Reaction R00292. No gene is listed for this step.
(3) From the substrate of step 1: D-Glucose 1-phosphate => ADP-glucose. ATP + D-Glucose 1-phosphate <=> Diphosphate + ADP-glucose (R00948, EC 2.7.7.27). Catalysed by glucose-1-phosphate adenylyltransferase: SerAS9_4737.
(4) ADP-glucose => Amylose. ADP-glucose + Amylose <=> ADP + Amylose (R02421, EC 2.4.1.21). Catalysed by starch synthase: SerAS9_4736.
(5) Amylose <=> Starch (R02110, EC 2.4.1.18). Catalysed by 1,4-alpha-glucan branching enzyme: SerAS9_4739.

Glycogen degradation, glycogen => glucose-6P (module M00855, complete in this genome)
(1) Starch => D-Glucose 1-phosphate. Starch + Orthophosphate <=> Amylose + D-Glucose 1-phosphate (R02111, EC 2.4.1.1). Catalysed by glycogen phosphorylase: SerAS9_4724, SerAS9_4735; 4-alpha-glucanotransferase: SerAS9_4723; glycogen debranching enzyme: SerAS9_4738.
(2) D-Glucose 1-phosphate <=> D-Glucose 6-phosphate (R08639, EC 5.4.2.2). Catalysed by phosphoglucomutase: SerAS9_1214.

Further reactions
* D-Glucose => D-Glucose 6-phosphate. ATP + D-Glucose <=> ADP + D-Glucose 6-phosphate (R00299, EC 2.7.1.2). Catalysed by glucokinase: SerAS9_3600.
* D-Glucose 6-phosphate <=> D-Fructose 6-phosphate (R00771, EC 5.3.1.9). Catalysed by glucose-6-phosphate isomerase: SerAS9_4579.
* UDP-glucose + D-Glucose 6-phosphate => alpha,alpha'-Trehalose 6-phosphate. UDP-glucose + alpha-D-Glucose 6-phosphate <=> UDP + alpha,alpha'-Trehalose 6-phosphate (R02737, EC 2.4.1.15). Catalysed by trehalose 6-phosphate synthase: SerAS9_0520.
* alpha,alpha'-Trehalose 6-phosphate => D-Glucose + D-Glucose 6-phosphate. H2O + alpha,alpha'-Trehalose 6-phosphate <=> D-Glucose + D-Glucose 6-phosphate (R00837, EC 3.2.1.122, 3.2.1.93). Catalysed by trehalose-6-phosphate hydrolase: SerAS9_0473; maltose-6'-phosphate glucosidase: SerAS9_3821, SerAS9_2258.
* alpha,alpha-Trehalose => alpha,alpha'-Trehalose 6-phosphate. alpha,alpha-Trehalose + Protein N(pi)-phospho-L-histidine <=> alpha,alpha'-Trehalose 6-phosphate + Protein histidine (R02780, EC 2.7.1.201). Catalysed by sugar PTS system EIIA component: SerAS9_3641; trehalose PTS system EIIBC or EIIBCA component: SerAS9_0475.
* Cellobiose => D-Glucose. Cellobiose + H2O <=> 2 D-Glucose (R00306, EC 3.2.1.21). Catalysed by beta-glucosidase: SerAS9_1343.
* Cellobiose => 6-Phospho-beta-D-glucosyl-(1,4)-D-glucose. Protein N(pi)-phospho-L-histidine + Cellobiose <=> Protein histidine + 6-Phospho-beta-D-glucosyl-(1,4)-D-glucose (R11172, EC 2.7.1.205). Catalysed by cellobiose PTS system EIIA component: SerAS9_2413, SerAS9_4363, SerAS9_4682; cellobiose PTS system EIIB component: SerAS9_0758, SerAS9_2410, SerAS9_4365; cellobiose PTS system EIIC component: SerAS9_0759, SerAS9_2411, SerAS9_4364.
* 6-Phospho-beta-D-glucosyl-(1,4)-D-glucose => D-Glucose 6-phosphate + D-Glucose. 6-Phospho-beta-D-glucosyl-(1,4)-D-glucose + H2O <=> D-Glucose + D-Glucose 6-phosphate (R00839, EC 3.2.1.86). Catalysed by 6-phospho-beta-glucosidase: SerAS9_4683; 6-phospho-beta-glucosidase: SerAS9_0512, SerAS9_0089, SerAS9_2412, SerAS9_2482, SerAS9_0760, SerAS9_2282.
* Cellodextrin => Cellobiose + D-Glucose. Cellodextrin + (n-2) H2O <=> (n-2) D-Glucose + Cellobiose (R02887, EC 3.2.1.21). Catalysed by beta-glucosidase: SerAS9_1343.
* Starch <=> Dextrin + Maltose (R02112, EC 3.2.1.1). Catalysed by alpha-amylase: SerAS9_0014, SerAS9_1363.
* Maltose => D-Glucose. Maltose + H2O <=> 2 D-Glucose (R00028, EC 3.2.1.20). Catalysed by alpha-glucosidase: SerAS9_2515, SerAS9_3802, SerAS9_0974.
* Maltose => Maltose 6'-phosphate. Protein N(pi)-phospho-L-histidine + Maltose <=> Protein histidine + Maltose 6'-phosphate (R04111, EC 2.7.1.208). Catalysed by alpha-glucoside PTS system EIICB component: SerAS9_2259, SerAS9_1959; sugar PTS system EIIA component: SerAS9_3641; maltose/glucose PTS system EIICB component: SerAS9_2217, SerAS9_3820.
* Maltose 6'-phosphate => D-Glucose + D-Glucose 6-phosphate. H2O + Maltose 6'-phosphate <=> D-Glucose + D-Glucose 6-phosphate (R00838, EC 3.2.1.122). Catalysed by maltose-6'-phosphate glucosidase: SerAS9_3821, SerAS9_2258.
* Maltose => D-Glucose + Amylose. Amylose + n D-Glucose <=> n Maltose (R05196, EC 2.4.1.25). Catalysed by 4-alpha-glucanotransferase: SerAS9_4723.
* Dextrin => D-Glucose. Dextrin + H2O <=> D-Glucose + Dextrin (R01791, EC 3.2.1.10). Catalysed by oligo-1,6-glucosidase: SerAS9_2261.
* Maltodextrin => Maltose. Maltodextrin + H2O <=> Maltose (R11262, EC 3.2.1.1). Catalysed by alpha-amylase: SerAS9_0014, SerAS9_1363.
* Sucrose => D-Glucose + D-Fructose. Sucrose + H2O <=> D-Fructose + D-Glucose (R00801, EC 3.2.1.10, 3.2.1.20, 3.2.1.26). Catalysed by oligo-1,6-glucosidase: SerAS9_2261; alpha-glucosidase: SerAS9_2515, SerAS9_3802, SerAS9_0974; beta-fructofuranosidase: SerAS9_2026, SerAS9_4350.
* D-Fructose => D-Fructose 6-phosphate. ATP + D-Fructose <=> ADP + D-Fructose 6-phosphate (R00760, EC 2.7.1.4). Catalysed by fructokinase: SerAS9_0958, SerAS9_4347.
* Sucrose => Sucrose 6-phosphate. Sucrose + Protein N(pi)-phospho-L-histidine <=> Sucrose 6-phosphate + Protein histidine (R00811, EC 2.7.1.211). Catalysed by sucrose PTS system EIIBCA or EIIBC component: SerAS9_4349, SerAS9_3851.
* Sucrose 6-phosphate => D-Fructose + D-Glucose 6-phosphate. Sucrose 6-phosphate + H2O <=> D-Fructose + D-Glucose 6-phosphate (R03921, EC 3.2.1.26). Catalysed by beta-fructofuranosidase: SerAS9_2026, SerAS9_4350.
* Isomaltose => D-Glucose. Isomaltose + H2O <=> alpha-D-Glucose + D-Glucose (R01718, EC 3.2.1.10). Catalysed by oligo-1,6-glucosidase: SerAS9_2261.
* UDP-glucose => Cellulose. UDP-glucose + Cellulose <=> UDP + Cellulose (R02889, EC 2.4.1.12). Catalysed by cellulose synthase (UDP-forming): SerAS9_0110.
* beta-D-Glucoside => D-Glucose. beta-D-Glucoside + H2O <=> D-Glucose + ROH (R03527, EC 3.2.1.21). Catalysed by beta-glucosidase: SerAS9_1343.

Modules complete in this genome
* Glycogen degradation, glycogen => glucose-6P (M00855)
* Glycogen biosynthesis, glucose-1P => glycogen/starch (M00854)
